Taurine and hypotaurine metabolism - Histoplasma mississippiense
KEGG pathway aje00430
Organism: Histoplasma mississippiense (Eukaryotes > Fungi > Ascomycetes > Eurotiomycetes)
Derived from the reference map by orthology, which does not show that the pathway is active here.
Class: Metabolism > Metabolism of other amino acids

Reactions
Acetyl phosphate <=> Acetate. ATP + Acetate <=> ADP + Acetyl phosphate (R00315, EC 2.7.2.1). Catalysed by acetate kinase: HCAG_06615.
L-Cysteine => 3-Sulfino-L-alanine. L-Cysteine + Oxygen <=> 3-Sulfino-L-alanine (R00893, EC 1.13.11.20). Catalysed by cysteine dioxygenase: HCAG_00220.
L-Cysteate => Taurine. L-Cysteate <=> Taurine + CO2 (R01682, EC 4.1.1.15). Catalysed by glutamate decarboxylase: HCAG_05038, HCAG_06585, HCAG_08662.
L-Glutamate => 2-Oxoglutarate. L-Glutamate + NAD+ + H2O <=> 2-Oxoglutarate + Ammonia + NADH + H+ (R00243, EC 1.4.1.2). Catalysed by glutamate dehydrogenase: HCAG_03650.
Taurine => 5-L-Glutamyl-taurine. (5-L-Glutamyl)-peptide + Taurine <=> Peptide + 5-L-Glutamyl-taurine (R01687, EC 2.3.2.2). Catalysed by gamma-glutamyltranspeptidase / glutathione hydrolase: HCAG_03238, HCAG_06177.
3-Sulfino-L-alanine => Hypotaurine. 3-Sulfino-L-alanine <=> Hypotaurine + CO2 (R02466, EC 4.1.1.15). Catalysed by glutamate decarboxylase: HCAG_05038, HCAG_06585, HCAG_08662.
Hypotaurine => Taurine. Hypotaurine + NADPH + H+ + Oxygen <=> Taurine + NADP+ + H2O (R12959, EC 1.8.1.-). Catalysed by dimethylaniline monooxygenase (N-oxide forming) / hypotaurine monooxygenase: HCAG_08491.

Compounds on the reference map, across all species
Pyruvate; Acetyl-CoA; L-Glutamate; 2-Oxoglutarate; Acetate; L-Alanine; Acetaldehyde; Sulfite; L-Cysteine; Acetyl phosphate; Taurine; L-Cysteate; Hypotaurine; Sulfoacetaldehyde; 3-Sulfino-L-alanine; Cysteamine; Taurocyamine; N-Phosphotaurocyamine; Taurocholate; 2-Hydroxyethanesulfonate; 5-L-Glutamyl-taurine; Aminoacetaldehyde; Sulfoacetate; Sulfoacetyl-CoA

Related pathways
Cysteine and methionine metabolism; Cyanoamino acid metabolism; Glutathione metabolism; Pyruvate metabolism; Sulfur metabolism
